One subsystem of EMBL GEMs Limimonas halophila DSM 25584, a genome-scale metabolic model of Limimonas halophila DSM 25584: 7 reactions and 7 genes.
The model file names no subsystems; reactions are grouped by the subsystem or pathway that their identifiers have in BiGG, VMH, KEGG or MetaCyc, so a group may be only a fragment of its pathway.

1. Acetate kinase, EC 2.7.2.15
   Acetate + ATP <=> Acetyl phosphate + ADP  (cytosol)

2. Acetyl-CoA synthetase, EC 6.2.1.1
   Acetate + ATP + CoA => Acetyl-CoA + AMP + Diphosphate  (cytosol)
   Genes: WP_090018340.1 or WP_090019296.1 or WP_090020703.1

3. Succinyl-CoA:acetate CoA transferase, EC 2.8.3.18
   Acetate + Succinyl-CoA <=> Acetyl-CoA + Succinate  (cytosol)

4. Lactate racemase, EC 5.1.2.1
   L-Lactate <=> D-Lactate  (cytosol)

5. D-Lactaldehyde NAD+ oxidoreductase (glutathione-formylating)
   Reduced glutathione + D-Lactaldehyde + NAD+ <=> H+ + (R)-S-Lactoylglutathione + NADH  (cytosol)
   Genes: WP_090018839.1

6. Alcohol dehydrogenase  reverse rxn  acetaldehyde   ethanol, EC 1.1.1.71
   Acetaldehyde + H+ + NADH => Ethanol + NAD+  (cytosol)
   Genes: WP_090018649.1 or WP_090021249.1

7. Alcohol dehydrogenase (ethanol), EC 1.1.1.71
   Ethanol + NAD+ <=> Acetaldehyde + H+ + NADH  (cytosol)
   Genes: WP_090018304.1 or WP_090018649.1 or WP_090018839.1 or WP_090021249.1

Genes: WP_090018340.1, WP_090019296.1, WP_090020703.1, WP_090018649.1, WP_090021249.1, WP_090018304.1, WP_090018839.1

Subsystem: Pyruvate metabolism